One subsystem of EMBL GEMs Rufibacter ruber CCM 8646, a genome-scale metabolic model of Rufibacter ruber CCM 8646: 3 reactions and 1 gene.
The model file names no subsystems; reactions are grouped by the subsystem or pathway that their identifiers have in BiGG, VMH, KEGG or MetaCyc, so a group may be only a fragment of its pathway.

1. 2 Methylprop 2 enoyl CoA  2 Methylbut 2 enoyl CoA, EC 4.2.1.17
   H2O + Trans-2-Methylbut-2-enoyl-CoA <=> (S)-3-Hydroxy-2-methylbutyryl-CoA  (cytosol)

2. 3 hydroxyacyl CoA dehydrogenase  2 Methylacetoacetyl CoA, EC 1.1.1.35
   NAD+ + (S)-3-Hydroxy-2-methylbutyryl-CoA <=> H+ + NADH + 2-Methyl-3-acetoacetyl-CoA  (cytosol)

3. 2-Methylacetyl-CoA thiolase, EC 2.3.1.9
   CoA + 2-Methyl-3-acetoacetyl-CoA => Acetyl-CoA + Propanoyl-CoA  (cytosol)
   Genes: WP_066832957.1

Subsystem: Valine, leucine and isoleucine degradation